Biotin biosynthesis in Labilibaculum filiforme

Class: Cofactor biosynthesis. Proteins placed by automatic annotation (unreviewed entries).

Sub-pathway: 7,8-diaminononanoate from 8-amino-7-oxononanoate (SAM route)
Step 1 of 1: adenosylmethionine--8-amino-7-oxononanoate transaminase (EC 2.6.1.62). Genes: bioA (BZG02_19670, A0A2N3HQK0)
  (8S)-8-amino-7-oxononanoate + S-adenosyl-L-methionine = S-adenosyl-4-methylsulfanyl-2-oxobutanoate + (7R,8S)-7,8-diammoniononanoate [RHEA:16861]

Sub-pathway: biotin from 7,8-diaminononanoate
Step 1 of 2: dethiobiotin synthase (EC 6.3.3.3). Genes: bioD (BZG02_19690, A0A2N3HQJ9)
  (7R,8S)-7,8-diammoniononanoate + CO2 + ATP = (4R,5S)-dethiobiotin + ADP + phosphate + 3 H(+) [RHEA:15805]
  (7R,8S)-8-amino-7-(carboxyamino)nonanoate + ATP = (4R,5S)-dethiobiotin + ADP + phosphate + H(+) [RHEA:63684]
Step 2 of 2: biotin synthase (EC 2.8.1.6). Genes: bioB (BZG02_00990, A0A2N3I5P0)
  (4R,5S)-dethiobiotin + (sulfur carrier)-SH + 2 reduced [2Fe-2S]-[ferredoxin] + 2 S-adenosyl-L-methionine = (sulfur carrier)-H + biotin + 2 5'-deoxyadenosine + 2 L-methionine + 2 oxidized [2Fe-2S]-[ferredoxin] [RHEA:22060]

Not placed at a step:
Member: malonyl-[acyl-carrier protein] O-methyltransferase (EC 2.1.1.197). Genes: bioC (BZG02_19685, A0A2N3HQJ5)
  malonyl-[ACP] + S-adenosyl-L-methionine = malonyl-[ACP] methyl ester + S-adenosyl-L-homocysteine [RHEA:17105]
